Organism: Oryza sativa Indica Group

Inferred computationally, by protein orthology, from the curated rice pathway; names of forms and residue numbers follow that pathway's proteins.

Steps (the source gives no order; links and order are inferred where one step's product is used by another):

Step 1: (1->4)-beta-D-glucan + UDP-xyl -> GXGG xyloglucan + UDP
Reaction: (1->4)-beta-D-glucan + UDP-Xyl → GXGG xyloglucan + UDP
Takes place in: Golgi lumen
Where:
  UDP-Xyl = UDP-alpha-D-xylose(2-)
  GXGG xyloglucan = GXGG xylogulcan
Followed by: step 2

Step 2: UDP-xyl + GXGG xyloglucan -> XXXG xyloglucan + UDP
Reaction: 2 UDP-Xyl + GXGG xyloglucan → XXXG xyloglucan + 2 H+ + 2 UDP
Takes place in: Golgi lumen
Enzyme or catalyst: Xyloglucan Xylosyl transferase, xyloglucan 6-xylosyltransferase activity (EC 2.4.2.39)
Where:
  XXXG xyloglucan = XXXG xylogulcan
  Xyloglucan Xylosyl transferase = any of BGIOSGA008952, GT6, GT3, GT2, BGIOSGA012461, GT4
Followed by: step 3

Step 3: XXXG xyloglucan + UDP-Gal -> XXLG xyloglucan + UDP
Reaction: XXXG xyloglucan + UDP-Gal → XXLG xyloglucan + UDP
Takes place in: Golgi lumen
Enzyme or catalyst: BGIOSGA011848, hexosyltransferase activity (EC 2.4.1)
Where:
  UDP-Gal = UDP-alpha-D-galactose(2-)
  XXLG xyloglucan = XXLG xylogulcan

Step 4: XLLG xyloglucan + GDP-fuc -> XLFG xyloglucan + GDP
Reaction: XLLG xyloglucan + GDP-Fuc → XLFG xyloglucan + GDP + H+
Takes place in: Golgi lumen
Enzyme or catalyst: alpha-1,2-fucosyltransferase, 3-galactosyl-N-acetylglucosaminide 4-alpha-L-fucosyltransferase activity (EC 2.4.1.65)
Where:
  XLLG xyloglucan = XLLG xylogulcan
  GDP-Fuc = GDP-beta-L-fucose(2-)
  XLFG xyloglucan = XLFG xylogulcan
  alpha-1,2-fucosyltransferase = any of BGIOSGA009104, BGIOSGA009105, BGIOSGA011848, BGIOSGA021692, Homologues of alpha-1,2-fucosyltransferase (LOC_Os06g10930), BGIOSGA022543, BGIOSGA028475, BGIOSGA029634
  Homologues of alpha-1,2-fucosyltransferase (LOC_Os06g10930) = any of BGIOSGA021691, BGIOSGA021690

Genes (15): BGIOSGA008952, BGIOSGA009104, BGIOSGA009105, BGIOSGA011848, BGIOSGA012461, BGIOSGA021690, BGIOSGA021691, BGIOSGA021692, BGIOSGA022543, BGIOSGA028475, BGIOSGA029634, GT2, GT3, GT4, GT6

Pathway: Xyloglucan biosynthesis
Plant Reactome R-OSI-5655101; GO: xyloglucan biosynthetic process (GO:0009969)

Part of: Carbohydrate metabolism